Pathway: AGE-RAGE signaling pathway in diabetic complications - Pteropus vampyrus (large flying fox)
KEGG pathway pvp04933
Organism: Pteropus vampyrus (large flying fox) (Eukaryotes > Animals > Mammals > Chiroptera)
The steps and any description are KEGG's general ones. This genome's genes are matched to them by orthology.
Class: Human Diseases > Endocrine and metabolic disease

Advanced glycation end products (AGEs) are a complex group of compounds produced through the non-enzymatic glycation and oxidation of proteins, lipids and nucleic acids, primarily due to aging and under certain pathologic condition such as huperglycemia. Some of the best chemically characterized AGEs include N-epsilon-carboxy-methyl-lysine (CML), N-epsilon-carboxy-ethyl-lysine (CEL), and Imidazolone. The major receptor for AGEs, known as receptor for advanced glycation end products (RAGE or AGER), belongs to the immunoglobulin superfamily and has been described as a pattern recognition receptor. AGE/RAGE signaling elicits activation of multiple intracellular signal pathways involving NADPH oxidase, protein kinase C, and MAPKs, then resulting in NF-kappaB activity. NF-kappa B promotes the expression of pro-inflammatory cytokines such as IL-1, IL-6 and TNF-alpha and a variety of atherosclerosis-related genes, including VCAM-1, tissue factor, VEGF, and RAGE. In addition, JAK-STAT-mediated and PI3K-Akt-dependent pathways are induced via RAGE, which in turn participate in cell proliferation and apoptosis respectively. Hypoxia-mediated induction of Egr-1 was also shown to require the AGE-RAGE interaction. The results of these signal transductions have been reported to be the possible mechanism that initates diabetic complications.

## Interactions and regulation (reference wiring, genes placed by orthology)
- AGT activates AGTR1.
- AGTR1 indirectly activates TGFB2/TGFB3 and TGFB1.
- TGFB1 activates TGFBR2.
- TGFB2/TGFB3 activates TGFBR2.
- TGFBR1 phosphorylates SMAD2/SMAD3.
- SMAD2/SMAD3 activates SMAD4.
- Calcium cation activates PRKCA group (PRKCA, PRKCD, PRKCE, PRKCZ, 105308818 [PRKCB]).
- PRKCA group indirectly activates MAPK1/MAPK3, MAPK14/MAPK13/105308283 [P38] and MAPK8/MAPK10/MAPK9 by phosphorylation.
- PRKCA group indirectly activates NOX1/CYBB/NOX4.
- MAPK14/MAPK13/105308283 [P38] indirectly activates JUN and RELA/NFKB1.
- MAPK14/MAPK13/105308283 [P38] indirectly activates SMAD2/SMAD3 by phosphorylation.
- JUN induces expression of TGFB1, AGER, VEGFA group (VEGFA, VEGFB, VEGFD, VEGFC), 105291966 [CCL2], SERPINE1, SELE, VCAM1, ICAM1, MMP2, IL1A/IL1B, IL6, CXCL8, TNF, F3, EDN1 and THBD.
- RELA/NFKB1 induces expression of AGER, VEGFA group, 105291966 [CCL2], SERPINE1, SELE, VCAM1, ICAM1, MMP2, IL1A/IL1B, IL6, CXCL8, TNF, F3, EDN1 and THBD.
- MAPK1/MAPK3 indirectly activates JUN and RELA/NFKB1.
- MAPK1/MAPK3 indirectly activates SMAD2/SMAD3 by phosphorylation.
- MAPK8/MAPK10/MAPK9 indirectly activates JUN and RELA/NFKB1.
- [Protein]-N(epsilon)-(carboxymethyl)lysine/[Protein]-N(epsilon)-(carboxyethyl)lysine/[Protein]-pyrraline activates AGER.
- AGER activates NOX1/CYBB/NOX4 and DIAPH1.
- AGER indirectly activates PLCD4 group (PLCD4, PLCD1, PLCD3, PLCB2, PLCB3, PLCB4, PLCB1, PLCG1, PLCG2, PLCE1) and PIK3CD group (PIK3CD, PIK3CA, PIK3CB, PIK3R2, PIK3R1, 105297140 [PIK3R1_2_3]).
- AGER activates JAK2 by phosphorylation.
- PLCD4 group activates Diacylglycerol and D-myo-Inositol 1,4,5-trisphosphate.
- Diacylglycerol activates PRKCA group.
- DIAPH1 indirectly activates RAC1/CDC42.
- RAC1/CDC42 indirectly activates MAPK8/MAPK10/MAPK9 and MAPK14/MAPK13/105308283 [P38].
- PIK3CD group indirectly activates AKT3/AKT1/105300159 [AKT] and CASP3.
- AKT3/AKT1/105300159 [AKT] indirectly activates RELA/NFKB1.
- JAK2 activates STAT3, STAT1/STAT3 and 105306335 [STAT5A]/105306336 [STAT5B] by phosphorylation.
- STAT3 induces expression of PIM1 and NFATC1.
- PIM1 indirectly activates NFATC1.
- 105306335 [STAT5A]/105306336 [STAT5B] induces expression of 105307128 [CCND1].
- STAT1/STAT3 induces expression of COL1A2/COL1A1.
- HRAS/KRAS/NRAS indirectly activates MAPK1/MAPK3 and MAPK14/MAPK13/105308283 [P38].
- N-Acylsphingosine indirectly activates MAPK8/MAPK10/MAPK9 and MAPK14/MAPK13/105308283 [P38].
- MAPK14/MAPK13/105308283 [P38] indirectly activates FOXO1 and BAX.
- MAPK14/MAPK13/105308283 [P38] indirectly inhibits BCL2.
- BAX indirectly activates CASP3.
- BCL2 indirectly activates CASP3.
- MAPK8/MAPK10/MAPK9 indirectly activates FOXO1 and BAX.
- MAPK8/MAPK10/MAPK9 indirectly inhibits BCL2.
- NOS3 indirectly activates MAPK14/MAPK13/105308283 [P38] and MAPK8/MAPK10/MAPK9.
- AGER indirectly activates 105308818 [PRKCB].
- 105308818 [PRKCB] indirectly activates MAPK8/MAPK10/MAPK9.
- MAPK8/MAPK10/MAPK9 indirectly activates EGR1.

## Genes
- PIM1 (105288389): serine/threonine-protein kinase pim-1 [K04702; EC 2.7.11.1]
- VEGFA (105288488): vascular endothelial growth factor A isoform X1 [K05448]
- PLCB2 (105288781): 1-phosphatidylinositol 4,5-bisphosphate phosphodiesterase beta-2 [K05858; EC 3.1.4.11]
- MAPK8 (105288933): mitogen-activated protein kinase 8 isoform X1 [K04440; EC 2.7.11.24]
- F3 (105289166): tissue factor [K03901]
- STAT1 (105289309): signal transducer and activator of transcription 1-alpha/beta [K11220]
- MAPK1 (105289326): mitogen-activated protein kinase 1 isoform X2 [K04371; EC 2.7.11.24]
- COL3A1 (105289568): collagen alpha-1(III) chain [K19720]
- MAPK10 (105289628): mitogen-activated protein kinase 10 [K04440; EC 2.7.11.24]
- PLCG2 (105289863): 1-phosphatidylinositol 4,5-bisphosphate phosphodiesterase gamma-2 [K05859; EC 3.1.4.11]
- CDC42 (105290433): cell division control protein 42 homolog isoform X1 [K04393]
- PLCD4 (105291058): 1-phosphatidylinositol 4,5-bisphosphate phosphodiesterase delta-4 [K05857; EC 3.1.4.11]
- FN1 (105291123): fibronectin [K05717]
- 105291966: C-C motif chemokine 2 [K14624]
- MMP2 (105292047): 72 kDa type IV collagenase [K01398; EC 3.4.24.24]
- SMAD4 (105292297): mothers against decapentaplegic homolog 4 isoform X1 [K04501]
- CXCL8 (105292339): interleukin-8 [K10030]
- TGFBR2 (105292451): TGF-beta receptor type-2 isoform X1 [K04388; EC 2.7.11.30]
- SMAD2 (105292640): mothers against decapentaplegic homolog 2 isoform X3 [K04500]
- BCL2 (105292717): apoptosis regulator Bcl-2 isoform X2 [K02161]
- PRKCE (105292973): protein kinase C epsilon type [K18050; EC 2.7.11.13]
- NFKB1 (105293029): nuclear factor NF-kappa-B p105 subunit isoform X1 [K02580]
- PLCE1 (105293064): 1-phosphatidylinositol 4,5-bisphosphate phosphodiesterase epsilon-1 isoform X1 [K05860; EC 3.1.4.11]
- IL6 (105293152): interleukin-6 isoform X2 [K05405]
- EGR1 (105293621): early growth response protein 1 [K09203]
- EDN1 (105293961): endothelin-1 [K16366]
- VEGFD (105293998): vascular endothelial growth factor D [K05449]
- KRAS (105294059): GTPase KRas isoform X2 [K07827]
- NOX4 (105294193): NADPH oxidase 4 isoform X1 [K21423; EC 1.6.3.-]
- COL1A2 (105294361): collagen alpha-2(I) chain [K06236]
- RAC1 (105294623): LOW QUALITY PROTEIN: ras-related C3 botulinum toxin substrate 1 [K04392]
- CASP3 (105294710): caspase-3 [K02187; EC 3.4.22.56]
- COL4A3 (105294764): collagen alpha-3(IV) chain [K06237]
- COL4A4 (105294766): collagen alpha-4(IV) chain [K06237]
- AGTR1 (105294948): type-1 angiotensin II receptor [K04166]
- PLCD1 (105295334): 1-phosphatidylinositol 4,5-bisphosphate phosphodiesterase delta-1 isoform X3 [K05857; EC 3.1.4.11]
- COL1A1 (105295430): collagen alpha-1(I) chain [K06236]
- 105296119: collagen alpha-5(IV) chain isoform X1 [K06237]
- COL4A6 (105296151): collagen alpha-6(IV) chain [K06237]
- TGFB2 (105296163): transforming growth factor beta-2 isoform X1 [K13376]
- TGFBR1 (105296245): TGF-beta receptor type-1 isoform X1 [K04674; EC 2.7.11.30]
- PLCG1 (105296521): 1-phosphatidylinositol 4,5-bisphosphate phosphodiesterase gamma-1 [K01116; EC 3.1.4.11]
- NRAS (105296550): GTPase NRas isoform X1 [K07828]
- PIK3R2 (105296605): phosphatidylinositol 3-kinase regulatory subunit beta [K02649]
- DIAPH1 (105297028): protein diaphanous homolog 1 isoform X2 [K05740]
- 105297140: phosphatidylinositol 3-kinase regulatory subunit gamma isoform X1 [K02649]
- VCAM1 (105297551): vascular cell adhesion protein 1 [K06527]
- PRKCA (105297702): protein kinase C alpha type isoform X1 [K02677; EC 2.7.11.13]
- PLCB3 (105297846): 1-phosphatidylinositol 4,5-bisphosphate phosphodiesterase beta-3 [K05858; EC 3.1.4.11]
- VEGFB (105297988): vascular endothelial growth factor B [K16858]
- RELA (105297999): transcription factor p65 [K04735]
- AKT3 (105298702): RAC-gamma serine/threonine-protein kinase isoform X1 [K04456; EC 2.7.11.1]
- PLCB4 (105298737): 1-phosphatidylinositol 4,5-bisphosphate phosphodiesterase beta-4 isoform X1 [K05858; EC 3.1.4.11]
- FOXO1 (105298901): forkhead box protein O1 [K07201]
- TGFB3 (105299206): transforming growth factor beta-3 [K13377]
- PIK3R1 (105299371): phosphatidylinositol 3-kinase regulatory subunit alpha isoform X3 [K02649]
- PLCB1 (105299444): 1-phosphatidylinositol 4,5-bisphosphate phosphodiesterase beta-1 [K05858; EC 3.1.4.11]
- VEGFC (105299636): vascular endothelial growth factor C [K05449]
- SERPINE1 (105299725): plasminogen activator inhibitor 1 [K03982]
- SELE (105299812): E-selectin [K06494]
- MAPK9 (105299978): mitogen-activated protein kinase 9 isoform X1 [K04440; EC 2.7.11.24]
- 105300159: RAC-beta serine/threonine-protein kinase isoform X2 [K04456; EC 2.7.11.1]
- MAPK14 (105301035): mitogen-activated protein kinase 14 isoform X1 [K04441; EC 2.7.11.24]
- MAPK13 (105301036): mitogen-activated protein kinase 13 [K04441; EC 2.7.11.24]
- COL4A1 (105301330): collagen alpha-1(IV) chain [K06237]
- COL4A2 (105301331): collagen alpha-2(IV) chain isoform X1 [K06237]
- BAX (105301762): apoptosis regulator BAX isoform X1 [K02159]
- CDKN1B (105302792): cyclin-dependent kinase inhibitor 1B [K06624]
- NFATC1 (105303020): nuclear factor of activated T-cells, cytoplasmic 1 [K04446]
- JAK2 (105303192): tyrosine-protein kinase JAK2 [K04447; EC 2.7.10.2]
- JUN (105303436): transcription factor AP-1 [K04448]
- PLCD3 (105303526): 1-phosphatidylinositol 4,5-bisphosphate phosphodiesterase delta-3 [K05857; EC 3.1.4.11]
- PRKCZ (105303610): LOW QUALITY PROTEIN: protein kinase C zeta type [K18952; EC 2.7.11.13]
- NOS3 (105303769): nitric oxide synthase, endothelial [K13242; EC 1.14.13.39]
- AKT1 (105303899): RAC-alpha serine/threonine-protein kinase [K04456; EC 2.7.11.1]
- IL1A (105303981): interleukin-1 alpha [K04383]
- IL1B (105303982): interleukin-1 beta [K04519]
- PRKCD (105304348): protein kinase C delta type isoform X1 [K06068; EC 2.7.11.13]
- MAPK3 (105304566): mitogen-activated protein kinase 3 isoform X1 [K04371; EC 2.7.11.24]
- AGER (105305278): advanced glycosylation end product-specific receptor isoform X9 [K19722]
- TNF (105305325): tumor necrosis factor [K03156]
- ICAM1 (105305590): intercellular adhesion molecule 1 [K06490]
- HRAS (105305933): GTPase HRas isoform X1 [K02833]
- AGT (105306022): angiotensinogen [K09821]
- STAT3 (105306294): signal transducer and activator of transcription 3 isoform X1 [K04692]
- 105306335: signal transducer and activator of transcription 5A-like [K11223]
- 105306336: signal transducer and activator of transcription 5B [K11224]
- 105307128: G1/S-specific cyclin-D1 [K04503]
- PIK3CD (105307215): phosphatidylinositol 4,5-bisphosphate 3-kinase catalytic subunit delta isoform isoform X1 [K00922; EC 2.7.1.153]
- CDK4 (105307393): cyclin-dependent kinase 4 isoform X2 [K02089; EC 2.7.11.22]
- PIK3CA (105307575): phosphatidylinositol 4,5-bisphosphate 3-kinase catalytic subunit alpha isoform [K00922; EC 2.7.1.153]
- TGFB1 (105307945): transforming growth factor beta-1 [K13375]
- THBD (105307976): thrombomodulin [K03907]
- NOX1 (105308064): NADPH oxidase 1 isoform X2 [K08008]
- 105308283: mitogen-activated protein kinase 11 isoform X2 [K04441; EC 2.7.11.24]
- CYBB (105308561): cytochrome b-245 heavy chain [K21421; EC 1.-.-.-]
- 105308818: protein kinase C beta type [K19662; EC 2.7.11.13]
- PIK3CB (105308956): phosphatidylinositol 4,5-bisphosphate 3-kinase catalytic subunit beta isoform isoform X2 [K00922; EC 2.7.1.153]
- SMAD3 (105309746): mothers against decapentaplegic homolog 3 [K23605]

## Compounds on the reference map, across all species
D-Glucose; Calcium cation; Diacylglycerol; N-Acylsphingosine; D-myo-Inositol 1,4,5-trisphosphate; [Protein]-N(epsilon)-(carboxymethyl)lysine; [Protein]-N(epsilon)-(carboxyethyl)lysine; [Protein]-pyrraline; [Protein]-pentosidine

## Related pathways
- MAPK signaling pathway; Calcium signaling pathway; Cell cycle; PI3K-Akt signaling pathway; TGF-beta signaling pathway; Renin-angiotensin system; JAK-STAT signaling pathway
